L-arginine biosynthesis in Neisseria wadsworthii 9715

Class: Amino-acid biosynthesis. Proteins placed by automatic annotation (unreviewed entries).

Sub-pathway: N(2)-acetyl-L-ornithine from L-glutamate
Step 1 of 4: amino-acid N-acetyltransferase (EC 2.3.1.1). Genes: argA (HMPREF9370_2115, G4CSN3)
  L-glutamate + acetyl-CoA = N-acetyl-L-glutamate + CoA + H(+) [RHEA:24292]
Step 1 of 4: amino-acid N-acetyltransferase (EC 2.3.1.1); glutamate N-acetyltransferase (EC 2.3.1.35). Genes: argJ (HMPREF9370_2473, G4CTR3)
  L-glutamate + acetyl-CoA = N-acetyl-L-glutamate + CoA + H(+) [RHEA:24292]
  N(2)-acetyl-L-ornithine + L-glutamate = N-acetyl-L-glutamate + L-ornithine [RHEA:15349]
Step 2 of 4: acetylglutamate kinase (EC 2.7.2.8). Genes: argB2 (HMPREF9370_1731, G4CRM1)
  N-acetyl-L-glutamate + ATP = N-acetyl-L-glutamyl 5-phosphate + ADP [RHEA:14629]
Step 3 of 4: N-acetyl-gamma-glutamyl-phosphate reductase (EC 1.2.1.38). Genes: argC (HMPREF9370_1802, G4CRU2)
  N-acetyl-L-glutamate 5-semialdehyde + phosphate + NADP(+) = N-acetyl-L-glutamyl 5-phosphate + NADPH + H(+) [RHEA:21588]
Step 4 of 4: acetylornithine transaminase (EC 2.6.1.11). Genes: argD (HMPREF9370_1131, G4CPX1)
  N(2)-acetyl-L-ornithine + 2-oxoglutarate = N-acetyl-L-glutamate 5-semialdehyde + L-glutamate [RHEA:18049]

Sub-pathway: carbamoyl phosphate from bicarbonate
Step 1 of 1: carbamoyl-phosphate synthase (glutamine-hydrolyzing) (EC 6.3.5.5). Genes: carA (HMPREF9370_0588, G4CNC9)
  hydrogencarbonate + L-glutamine + 2 ATP + H2O = carbamoyl phosphate + L-glutamate + 2 ADP + phosphate + 2 H(+) [RHEA:18633]
  L-glutamine + H2O = L-glutamate + NH4(+) [RHEA:15889]
Step 1 of 1: carbamoyl-phosphate synthase (glutamine-hydrolyzing) (EC 6.3.5.5); carbamoyl-phosphate synthase (ammonia) (EC 6.3.4.16). Genes: carB (HMPREF9370_0662, G4CNK3)
  hydrogencarbonate + L-glutamine + 2 ATP + H2O = carbamoyl phosphate + L-glutamate + 2 ADP + phosphate + 2 H(+) [RHEA:18633]
  hydrogencarbonate + NH4(+) + 2 ATP = carbamoyl phosphate + 2 ADP + phosphate + 2 H(+) [RHEA:18029]

Sub-pathway: L-arginine from L-ornithine and carbamoyl phosphate
Step 1 of 3: ornithine carbamoyltransferase (EC 2.1.3.3). Genes: argI (HMPREF9370_2237, G4CT27)
  carbamoyl phosphate + L-ornithine = L-citrulline + phosphate + H(+) [RHEA:19513]
Step 2 of 3: argininosuccinate synthase (EC 6.3.4.5). Genes: argG (HMPREF9370_2280, G4CT70)
  L-citrulline + L-aspartate + ATP = 2-(N(omega)-L-arginino)succinate + AMP + diphosphate + H(+) [RHEA:10932]
Step 3 of 3: argininosuccinate lyase (EC 4.3.2.1). Genes: argH (HMPREF9370_1836, G4CRX6)
  2-(N(omega)-L-arginino)succinate = fumarate + L-arginine [RHEA:24020]
